L-leucine biosynthesis in Desulfobacter latus

Class: Amino-acid biosynthesis. Proteins placed by automatic annotation (unreviewed entries).

Sub-pathway: L-leucine from 3-methyl-2-oxobutanoate
Step 2 of 4: 3-isopropylmalate dehydratase (EC 4.2.1.33). Genes: leuD (HXW94_12915, A0A850TCA9)
  (2R,3S)-3-isopropylmalate = (2S)-2-isopropylmalate [RHEA:32287]
Step 3 of 4: 3-isopropylmalate dehydrogenase (EC 1.1.1.85). Genes: leuB (HXW94_15270, A0A850TAD4)
  (2R,3S)-3-isopropylmalate + NAD(+) = 4-methyl-2-oxopentanoate + CO2 + NADH [RHEA:32271]
Step 4 of 4: branched-chain-amino-acid transaminase (EC 2.6.1.42). Genes: HXW94_12770 (A0A850TB54)
  L-valine + 2-oxoglutarate = 3-methyl-2-oxobutanoate + L-glutamate [RHEA:24813]
  L-isoleucine + 2-oxoglutarate = (S)-3-methyl-2-oxopentanoate + L-glutamate [RHEA:24801]
  L-leucine + 2-oxoglutarate = 4-methyl-2-oxopentanoate + L-glutamate [RHEA:18321]
